Pathway: One carbon pool by folate - Thermodesulfobacterium geofontis
KEGG pathway top00670
Organism: Thermodesulfobacterium geofontis (Prokaryotes > Bacteria > Thermodesulfobacteriota > Thermodesulfobacterium)
Projected from a reference pathway through KEGG orthologs, so not all of it need apply to this organism.
Class: Metabolism > Metabolism of cofactors and vitamins

C1-unit interconversion, prokaryotes (module M00140, complete in this genome):
(1) Tetrahydrofolate <=> 5,10-Methylenetetrahydrofolate. 5,10-Methylenetetrahydrofolate + Glycine + H2O <=> Tetrahydrofolate + L-Serine (R00945, EC 2.1.2.1). Catalysed by glycine hydroxymethyltransferase: TOPB45_0743.
(2) 5,10-Methylenetetrahydrofolate <=> 5,10-Methenyltetrahydrofolate. 5,10-Methylenetetrahydrofolate + NADP+ <=> 5,10-Methenyltetrahydrofolate + NADPH (R01220, EC 1.5.1.5). Catalysed by methylenetetrahydrofolate dehydrogenase (NADP+) / methenyltetrahydrofolate cyclohydrolase: TOPB45_0399.
(3) 5,10-Methenyltetrahydrofolate <=> 10-Formyltetrahydrofolate. 5,10-Methenyltetrahydrofolate + H2O <=> 10-Formyltetrahydrofolate + H+ (R01655, EC 3.5.4.9). Catalysed by methylenetetrahydrofolate dehydrogenase (NADP+) / methenyltetrahydrofolate cyclohydrolase: TOPB45_0399.
(4) 10-Formyltetrahydrofolate <=> Tetrahydrofolate. Tetrahydrofolate + Formate + ATP <=> ADP + Orthophosphate + 10-Formyltetrahydrofolate (R00943, EC 6.3.4.3). Catalysed by formate--tetrahydrofolate ligase: TOPB45_0400.

Methionine degradation (module M00035, partly present):
(1) L-Methionine => S-Adenosyl-L-methionine. Orthophosphate + Diphosphate + S-Adenosyl-L-methionine <=> ATP + L-Methionine + H2O (R00177, EC 2.5.1.6). Catalysed by S-adenosylmethionine synthetase: TOPB45_0620.
(2) S-Adenosyl-L-methionine => S-Adenosyl-L-homocysteine. Reaction R04858. No gene is listed for this step.
(3) S-Adenosyl-L-homocysteine => L-Homocysteine. S-Adenosyl-L-homocysteine + H2O <=> Adenosine + L-Homocysteine (R00192, EC 3.13.2.1). Catalysed by adenosylhomocysteinase: TOPB45_0621.
(4) L-Serine + L-Homocysteine => L-Cystathionine. Reaction R01290. No gene is listed for this step.

Further reactions:
5,10-Methylenetetrahydrofolate <=> Dihydrofolate. dUMP + 5,10-Methylenetetrahydrofolate <=> Dihydrofolate + dTMP (R02101, EC 2.1.1.45). Catalysed by thymidylate synthase: TOPB45_0290.
5,10-Methylenetetrahydrofolate => 5-Methyltetrahydrofolate. 5-Methyltetrahydrofolate + NAD+ <=> 5,10-Methylenetetrahydrofolate + NADH + H+ (R07168, EC 1.5.1.54). Catalysed by methylenetetrahydrofolate reductase (NADH): TOPB45_0396.
Folinic acid => 5,10-Methenyltetrahydrofolate. ATP + Folinic acid + H+ <=> ADP + Orthophosphate + 5,10-Methenyltetrahydrofolate (R02301, EC 6.3.3.2). Catalysed by 5-formyltetrahydrofolate cyclo-ligase: TOPB45_1544.
10-Formyltetrahydrofolate <=> Tetrahydrofolate. 10-Formyltetrahydrofolate + 1-(5'-Phosphoribosyl)-5-amino-4-imidazolecarboxamide <=> Tetrahydrofolate + 1-(5'-Phosphoribosyl)-5-formamido-4-imidazolecarboxamide (R04560, EC 2.1.2.3). Catalysed by phosphoribosylaminoimidazolecarboxamide formyltransferase / IMP cyclohydrolase: TOPB45_0026, TOPB45_1505.

Other genes on the map:
TOPB45_0675: Glycine cleavage system H protein [K02437]

Modules complete in this genome:
C1-unit interconversion, prokaryotes (M00140)
